# Terpenoid backbone biosynthesis - Brachybacterium saurashtrense
KEGG pathway bsau00900
Organism: Brachybacterium saurashtrense (Prokaryotes > Bacteria > Actinomycetota > Brachybacterium)
The steps and any description are KEGG's general ones. This genome's genes are matched to them by orthology.
Class: Metabolism > Metabolism of terpenoids and polyketides

Terpenoids, also known as isoprenoids, are a large class of natural products consisting of isoprene (C5) units. There are two biosynthetic pathways, the mevalonate pathway and the non-mevalonate pathway or the MEP/DOXP pathway, for the terpenoid building blocks: isopentenyl diphosphate (IPP) and dimethylallyl diphosphate (DMAPP). The action of prenyltransferases then generates higher-order building blocks: geranyl diphosphate (GPP), farsenyl diphosphate (FPP), and geranylgeranyl diphosphate (GGPP), which are the precursors of monoterpenoids (C10), sesquiterpenoids (C15), and diterpenoids (C20), respectively. Condensation of these building blocks gives rise to the precursors of sterols (C30) and carotenoids (C40). The MEP/DOXP pathway is absent in higher animals and fungi, but in green plants the MEP/DOXP and mevalonate pathways co-exist in separate cellular compartments. The MEP/DOXP pathway, operating in the plastids, is responsible for the formation of essential oil monoterpenes and linalyl acetate, some sesquiterpenes, diterpenes, and carotenoids and phytol. The mevalonate pathway, operating in the cytosol, gives rise to triterpenes, sterols, and most sesquiterpenes.

[C5 isoprenoid biosynthesis, non-mevalonate pathway (module M00096, complete in this genome)]
1) D-Glyceraldehyde 3-phosphate + Pyruvate <=> 1-Deoxy-D-xylulose 5-phosphate. Pyruvate + D-Glyceraldehyde 3-phosphate <=> 1-Deoxy-D-xylulose 5-phosphate + CO2 (R05636, EC 2.2.1.7). Catalysed by 1-deoxy-D-xylulose-5-phosphate synthase: DWV08_04760.
2) 1-Deoxy-D-xylulose 5-phosphate => 2-C-Methyl-D-erythritol 4-phosphate. 2-C-Methyl-D-erythritol 4-phosphate + NADP+ <=> 1-Deoxy-D-xylulose 5-phosphate + NADPH + H+ (R05688, EC 1.1.1.267). Catalysed by 1-deoxy-D-xylulose-5-phosphate reductoisomerase: DWV08_02370.
3) 2-C-Methyl-D-erythritol 4-phosphate => 4-(Cytidine 5'-diphospho)-2-C-methyl-D-erythritol. 2-C-Methyl-D-erythritol 4-phosphate + CTP <=> 4-(Cytidine 5'-diphospho)-2-C-methyl-D-erythritol + Diphosphate (R05633, EC 2.7.7.60). Catalysed by 2-C-methyl-D-erythritol 4-phosphate cytidylyltransferase: DWV08_01895, DWV08_01905.
4) 4-(Cytidine 5'-diphospho)-2-C-methyl-D-erythritol => 2-Phospho-4-(cytidine 5'-diphospho)-2-C-methyl-D-erythritol. 4-(Cytidine 5'-diphospho)-2-C-methyl-D-erythritol + ATP <=> 2-Phospho-4-(cytidine 5'-diphospho)-2-C-methyl-D-erythritol + ADP (R05634, EC 2.7.1.148). Catalysed by 4-diphosphocytidyl-2-C-methyl-D-erythritol kinase: DWV08_04020.
5) 2-Phospho-4-(cytidine 5'-diphospho)-2-C-methyl-D-erythritol => 2-C-Methyl-D-erythritol 2,4-cyclodiphosphate. 2-Phospho-4-(cytidine 5'-diphospho)-2-C-methyl-D-erythritol <=> 2-C-Methyl-D-erythritol 2,4-cyclodiphosphate + CMP (R05637, EC 4.6.1.12). Catalysed by 2-C-methyl-D-erythritol 2,4-cyclodiphosphate synthase: DWV08_01885.
6) 2-C-Methyl-D-erythritol 2,4-cyclodiphosphate => 1-Hydroxy-2-methyl-2-butenyl 4-diphosphate. 2-C-Methyl-D-erythritol 2,4-cyclodiphosphate + 2 Reduced ferredoxin <=> 1-Hydroxy-2-methyl-2-butenyl 4-diphosphate + H2O + 2 Oxidized ferredoxin (R08689, EC 1.17.7.1). Catalysed by (E)-4-hydroxy-3-methylbut-2-enyl-diphosphate synthase: DWV08_02380. Alternatively: 1-Hydroxy-2-methyl-2-butenyl 4-diphosphate + H2O + Oxidized flavodoxin <=> 2-C-Methyl-D-erythritol 2,4-cyclodiphosphate + Reduced flavodoxin (R10859, EC 1.17.7.3). Catalysed by (E)-4-hydroxy-3-methylbut-2-enyl-diphosphate synthase: DWV08_02380.
7) 1-Hydroxy-2-methyl-2-butenyl 4-diphosphate => Isopentenyl diphosphate. 1-Hydroxy-2-methyl-2-butenyl 4-diphosphate + 2 Reduced ferredoxin + 2 H+ <=> Isopentenyl diphosphate + 2 Oxidized ferredoxin + H2O (R05884, EC 1.17.7.4). Catalysed by 4-hydroxy-3-methylbut-2-en-1-yl diphosphate reductase: DWV08_08960.
8) Isopentenyl diphosphate <=> Dimethylallyl diphosphate (R01123, EC 5.3.3.2). Catalysed by isopentenyl-diphosphate Delta-isomerase: DWV08_16215.

[C10-C20 isoprenoid biosynthesis, bacteria (module M00364, complete in this genome)]
1) Dimethylallyl diphosphate + Isopentenyl diphosphate => Geranyl diphosphate. Dimethylallyl diphosphate + Isopentenyl diphosphate <=> Diphosphate + Geranyl diphosphate (R01658, EC 2.5.1.1). Catalysed by geranylgeranyl diphosphate synthase, type I: DWV08_04645; geranylgeranyl diphosphate synthase, type II: DWV08_16210.
2) Geranyl diphosphate + Isopentenyl diphosphate => trans,trans-Farnesyl diphosphate. Geranyl diphosphate + Isopentenyl diphosphate <=> Diphosphate + trans,trans-Farnesyl diphosphate (R02003, EC 2.5.1.10). Catalysed by geranylgeranyl diphosphate synthase, type I: DWV08_04645; geranylgeranyl diphosphate synthase, type II: DWV08_16210.
3) trans,trans-Farnesyl diphosphate + Isopentenyl diphosphate => Geranylgeranyl diphosphate. trans,trans-Farnesyl diphosphate + Isopentenyl diphosphate <=> Diphosphate + Geranylgeranyl diphosphate (R02061, EC 2.5.1.29). Catalysed by geranylgeranyl diphosphate synthase, type I: DWV08_04645; geranylgeranyl diphosphate synthase, type II: DWV08_16210.

[Further reactions]
Acetyl-CoA <=> Acetoacetyl-CoA. 2 Acetyl-CoA <=> CoA + Acetoacetyl-CoA (R00238, EC 2.3.1.9). Catalysed by acetyl-CoA C-acetyltransferase: DWV08_12895, DWV08_09225, DWV08_13570.
Geranyl diphosphate + Isopentenyl diphosphate => 2-cis,6-trans-Farnesyl diphosphate. Geranyl diphosphate + Isopentenyl diphosphate <=> 2-cis,6-trans-Farnesyl diphosphate + Diphosphate (R08528, EC 2.5.1.68). Catalysed by short-chain Z-isoprenyl diphosphate synthase: uppS (DWV08_09005).
1-Hydroxy-2-methyl-2-butenyl 4-diphosphate => Dimethylallyl diphosphate. Dimethylallyl diphosphate + 2 Oxidized ferredoxin + H2O <=> 1-Hydroxy-2-methyl-2-butenyl 4-diphosphate + 2 Reduced ferredoxin + 2 H+ (R08210, EC 1.17.7.4). Catalysed by 4-hydroxy-3-methylbut-2-en-1-yl diphosphate reductase: DWV08_08960.
trans,trans-Farnesyl diphosphate => di-trans,poly-cis-Undecaprenyl diphosphate. trans,trans-Farnesyl diphosphate + 8 Isopentenyl diphosphate <=> di-trans,poly-cis-Undecaprenyl diphosphate + 8 Diphosphate (R06447, EC 2.5.1.31). Catalysed by undecaprenyl diphosphate synthase: DWV08_05955.

[Compounds on the reference map, across all species]
Pyruvate; Acetyl-CoA; D-Glyceraldehyde 3-phosphate; Isopentenyl diphosphate; Dimethylallyl diphosphate; Acetoacetyl-CoA; Geranyl diphosphate; Geranylgeranyl diphosphate; (S)-3-Hydroxy-3-methylglutaryl-CoA; (R)-Mevalonate; trans,trans-Farnesyl diphosphate; (R)-5-Phosphomevalonate; (2E,6E)-Farnesol; (R)-5-Diphosphomevalonate; all-trans-Hexaprenyl diphosphate; cis-1,4-Polyisoprene; 2-trans,6-trans-Farnesal; all-trans-Nonaprenyl diphosphate; all-trans-Octaprenyl diphosphate; all-trans-Heptaprenyl diphosphate; Protein C-terminal S-farnesyl-L-cysteine; di-trans,poly-cis-Undecaprenyl diphosphate; Protein C-terminal S-farnesyl-L-cysteine methyl ester; Phytyl diphosphate; ditrans,polycis-Polyprenyl diphosphate; Polyprenol; 2-C-Methyl-D-erythritol 4-phosphate; 4-(Cytidine 5'-diphospho)-2-C-methyl-D-erythritol; 2-Phospho-4-(cytidine 5'-diphospho)-2-C-methyl-D-erythritol; 1-Deoxy-D-xylulose 5-phosphate; 2-C-Methyl-D-erythritol 2,4-cyclodiphosphate; 1-Hydroxy-2-methyl-2-butenyl 4-diphosphate; Isoprene; 2-cis,6-trans-Farnesyl diphosphate; all-trans-Decaprenyl diphosphate; trans,octacis-Decaprenyl diphosphate; Farnesylcysteine; 2-cis,6-cis-Farnesyl diphosphate; tritrans,heptacis-Undecaprenyl diphosphate; trans,polycis-Polyprenyl diphosphate; S-Farnesyl protein; trans,trans-Farnesyl phosphate; Isopentenyl phosphate; (R)-Mevalonate 3-phosphate; (R)-Mevalonate 3,5-bisphosphate; trans-Anhydromevalonate 5-phosphate

[Modules complete in this genome]
C10-C20 isoprenoid biosynthesis, bacteria (M00364)
C10-C20 isoprenoid biosynthesis, archaea (M00365)
C5 isoprenoid biosynthesis, non-mevalonate pathway (M00096)

[Related pathways]
Glycolysis / Gluconeogenesis; Ubiquinone and other terpenoid-quinone biosynthesis; Cysteine and methionine metabolism; Carotenoid biosynthesis
